Clec3b
Organism: Mus musculus (translated from human by orthology)
Identifier: Q8CFZ6

Regulation collected from pathway and interaction resources:
- Ar (Androgen receptor) regulates transcription of Clec3b [HTRIdb; PMID 20610535]